A KEGG organism pathway
Organism: Runella sp. SP2 (Prokaryotes > Bacteria > Bacteroidota > Runella)
The steps and any description are KEGG's general ones. This genome's genes are matched to them by orthology.

Reaction sequence 1:
1. Palmitoyl-CoA => trans-Hexadec-2-enoyl-CoA. Palmitoyl-CoA + FAD <=> trans-Hexadec-2-enoyl-CoA + FADH2 (R01279, EC 1.3.8.7). Catalysed by acyl-CoA dehydrogenase: DTQ70_23820.
2. trans-Hexadec-2-enoyl-CoA <=> (S)-3-Hydroxyhexadecanoyl-CoA. (S)-3-Hydroxyhexadecanoyl-CoA <=> trans-Hexadec-2-enoyl-CoA + H2O (R04738, EC 4.2.1.17). Catalysed by 3-hydroxyacyl-CoA dehydrogenase / enoyl-CoA hydratase / 3-hydroxybutyryl-CoA epimerase: DTQ70_11570.
3. (S)-3-Hydroxyhexadecanoyl-CoA <=> 3-Oxopalmitoyl-CoA. (S)-3-Hydroxyhexadecanoyl-CoA + NAD+ <=> 3-Oxopalmitoyl-CoA + NADH + H+ (R04737, EC 1.1.1.35). Catalysed by 3-hydroxyacyl-CoA dehydrogenase / enoyl-CoA hydratase / 3-hydroxybutyryl-CoA epimerase: DTQ70_11570; 3-hydroxyacyl-CoA dehydrogenase: DTQ70_23200.
4. 3-Oxopalmitoyl-CoA <=> Tetradecanoyl-CoA + Acetyl-CoA. Tetradecanoyl-CoA + Acetyl-CoA <=> CoA + 3-Oxopalmitoyl-CoA (R03991, EC 2.3.1.16). Catalysed by acetyl-CoA acyltransferase: DTQ70_29740.
5. Tetradecanoyl-CoA => trans-Tetradec-2-enoyl-CoA. Tetradecanoyl-CoA + FAD <=> trans-Tetradec-2-enoyl-CoA + FADH2 (R03990, EC 1.3.8.7). Catalysed by acyl-CoA dehydrogenase: DTQ70_23820.
6. trans-Tetradec-2-enoyl-CoA <=> (S)-3-Hydroxytetradecanoyl-CoA. (S)-3-Hydroxytetradecanoyl-CoA <=> trans-Tetradec-2-enoyl-CoA + H2O (R04740, EC 4.2.1.17). Catalysed by 3-hydroxyacyl-CoA dehydrogenase / enoyl-CoA hydratase / 3-hydroxybutyryl-CoA epimerase: DTQ70_11570.
7. (S)-3-Hydroxytetradecanoyl-CoA <=> 3-Oxotetradecanoyl-CoA. (S)-3-Hydroxytetradecanoyl-CoA + NAD+ <=> 3-Oxotetradecanoyl-CoA + NADH (R04739, EC 1.1.1.35). Catalysed by 3-hydroxyacyl-CoA dehydrogenase / enoyl-CoA hydratase / 3-hydroxybutyryl-CoA epimerase: DTQ70_11570; 3-hydroxyacyl-CoA dehydrogenase: DTQ70_23200.
8. 3-Oxotetradecanoyl-CoA <=> Lauroyl-CoA + Acetyl-CoA. Lauroyl-CoA + Acetyl-CoA <=> CoA + 3-Oxotetradecanoyl-CoA (R03858, EC 2.3.1.16). Catalysed by acetyl-CoA acyltransferase: DTQ70_29740.
9. Lauroyl-CoA => 2-trans-Dodecenoyl-CoA. Lauroyl-CoA + FAD <=> 2-trans-Dodecenoyl-CoA + FADH2 (R03857, EC 1.3.8.7). Catalysed by acyl-CoA dehydrogenase: DTQ70_23820.
10. 2-trans-Dodecenoyl-CoA <=> (S)-3-Hydroxydodecanoyl-CoA. (S)-3-Hydroxydodecanoyl-CoA <=> 2-trans-Dodecenoyl-CoA + H2O (R04170, EC 4.2.1.17). Catalysed by 3-hydroxyacyl-CoA dehydrogenase / enoyl-CoA hydratase / 3-hydroxybutyryl-CoA epimerase: DTQ70_11570.
11. (S)-3-Hydroxydodecanoyl-CoA <=> 3-Oxododecanoyl-CoA. (S)-3-Hydroxydodecanoyl-CoA + NAD+ <=> 3-Oxododecanoyl-CoA + NADH + H+ (R04741, EC 1.1.1.35). Catalysed by 3-hydroxyacyl-CoA dehydrogenase / enoyl-CoA hydratase / 3-hydroxybutyryl-CoA epimerase: DTQ70_11570; 3-hydroxyacyl-CoA dehydrogenase: DTQ70_23200.
12. 3-Oxododecanoyl-CoA <=> Decanoyl-CoA + Acetyl-CoA. Decanoyl-CoA + Acetyl-CoA <=> CoA + 3-Oxododecanoyl-CoA (R04742, EC 2.3.1.16). Catalysed by acetyl-CoA acyltransferase: DTQ70_29740.
13. Decanoyl-CoA => trans-Dec-2-enoyl-CoA. Decanoyl-CoA + FAD <=> trans-Dec-2-enoyl-CoA + FADH2 (R04754, EC 1.3.8.7). Catalysed by acyl-CoA dehydrogenase: DTQ70_23820.
14. trans-Dec-2-enoyl-CoA <=> (S)-Hydroxydecanoyl-CoA. (S)-Hydroxydecanoyl-CoA <=> trans-Dec-2-enoyl-CoA + H2O (R04744, EC 4.2.1.17). Catalysed by 3-hydroxyacyl-CoA dehydrogenase / enoyl-CoA hydratase / 3-hydroxybutyryl-CoA epimerase: DTQ70_11570.
15. (S)-Hydroxydecanoyl-CoA <=> 3-Oxodecanoyl-CoA. (S)-Hydroxydecanoyl-CoA + NAD+ <=> 3-Oxodecanoyl-CoA + NADH + H+ (R04743, EC 1.1.1.35). Catalysed by 3-hydroxyacyl-CoA dehydrogenase: DTQ70_23200.
16. 3-Oxodecanoyl-CoA <=> Octanoyl-CoA + Acetyl-CoA. Octanoyl-CoA + Acetyl-CoA <=> CoA + 3-Oxodecanoyl-CoA (R03778, EC 2.3.1.16). Catalysed by acetyl-CoA acyltransferase: DTQ70_29740.
17. Octanoyl-CoA => trans-Oct-2-enoyl-CoA. Octanoyl-CoA + FAD <=> trans-Oct-2-enoyl-CoA + FADH2 (R03777, EC 1.3.8.7). Catalysed by acyl-CoA dehydrogenase: DTQ70_23820.
18. trans-Oct-2-enoyl-CoA <=> (S)-3-Hydroxyoctanoyl-CoA. (S)-3-Hydroxyoctanoyl-CoA <=> trans-Oct-2-enoyl-CoA + H2O (R04746, EC 4.2.1.17). Catalysed by 3-hydroxyacyl-CoA dehydrogenase / enoyl-CoA hydratase / 3-hydroxybutyryl-CoA epimerase: DTQ70_11570.
19. (S)-3-Hydroxyoctanoyl-CoA <=> 3-Oxooctanoyl-CoA. (S)-3-Hydroxyoctanoyl-CoA + NAD+ <=> 3-Oxooctanoyl-CoA + NADH + H+ (R04745, EC 1.1.1.35). Catalysed by 3-hydroxyacyl-CoA dehydrogenase / enoyl-CoA hydratase / 3-hydroxybutyryl-CoA epimerase: DTQ70_11570; 3-hydroxyacyl-CoA dehydrogenase: DTQ70_23200.
20. 3-Oxooctanoyl-CoA <=> Hexanoyl-CoA + Acetyl-CoA. Hexanoyl-CoA + Acetyl-CoA <=> CoA + 3-Oxooctanoyl-CoA (R04747, EC 2.3.1.16). Catalysed by acetyl-CoA acyltransferase: DTQ70_29740.
21. Hexanoyl-CoA => trans-Hex-2-enoyl-CoA. Hexanoyl-CoA + FAD <=> trans-Hex-2-enoyl-CoA + FADH2 (R04751, EC 1.3.8.7). Catalysed by acyl-CoA dehydrogenase: DTQ70_23820.
22. trans-Hex-2-enoyl-CoA <=> (S)-Hydroxyhexanoyl-CoA. (S)-Hydroxyhexanoyl-CoA <=> trans-Hex-2-enoyl-CoA + H2O (R04749, EC 4.2.1.17). Catalysed by 3-hydroxyacyl-CoA dehydrogenase / enoyl-CoA hydratase / 3-hydroxybutyryl-CoA epimerase: DTQ70_11570.
23. (S)-Hydroxyhexanoyl-CoA <=> 3-Oxohexanoyl-CoA. (S)-Hydroxyhexanoyl-CoA + NAD+ <=> 3-Oxohexanoyl-CoA + NADH + H+ (R04748, EC 1.1.1.35). Catalysed by 3-hydroxyacyl-CoA dehydrogenase / enoyl-CoA hydratase / 3-hydroxybutyryl-CoA epimerase: DTQ70_11570; 3-hydroxyacyl-CoA dehydrogenase: DTQ70_23200.
24. 3-Oxohexanoyl-CoA <=> Butanoyl-CoA + Acetyl-CoA. Acetyl-CoA + Butanoyl-CoA <=> CoA + 3-Oxohexanoyl-CoA (R01177, EC 2.3.1.16, 2.3.1.9). Catalysed by acetyl-CoA C-acetyltransferase: DTQ70_24520, DTQ70_11205; acetyl-CoA acyltransferase: DTQ70_29740.
25. Butanoyl-CoA => Crotonoyl-CoA. Butanoyl-CoA + FAD <=> FADH2 + Crotonoyl-CoA (R01175, EC 1.3.8.7). Catalysed by acyl-CoA dehydrogenase: DTQ70_23820.
26. Crotonoyl-CoA <=> (S)-3-Hydroxybutanoyl-CoA. (S)-3-Hydroxybutanoyl-CoA <=> Crotonoyl-CoA + H2O (R03026, EC 4.2.1.17). Catalysed by 3-hydroxyacyl-CoA dehydrogenase / enoyl-CoA hydratase / 3-hydroxybutyryl-CoA epimerase: DTQ70_11570.
27. (S)-3-Hydroxybutanoyl-CoA <=> Acetoacetyl-CoA. (S)-3-Hydroxybutanoyl-CoA + NAD+ <=> Acetoacetyl-CoA + NADH + H+ (R01975, EC 1.1.1.35). Catalysed by 3-hydroxyacyl-CoA dehydrogenase / enoyl-CoA hydratase / 3-hydroxybutyryl-CoA epimerase: DTQ70_11570; 3-hydroxyacyl-CoA dehydrogenase: DTQ70_23200.
28. Acetoacetyl-CoA <=> Acetyl-CoA. 2 Acetyl-CoA <=> CoA + Acetoacetyl-CoA (R00238, EC 2.3.1.16, 2.3.1.9). Catalysed by acetyl-CoA C-acetyltransferase: DTQ70_24520, DTQ70_11205; acetyl-CoA acyltransferase: DTQ70_29740.

Further reactions:
Hexadecanoic acid <=> Palmitoyl-CoA. ATP + Hexadecanoic acid + CoA <=> AMP + Palmitoyl-CoA + Diphosphate (R01280, EC 6.2.1.3). Catalysed by long-chain-fatty-acid---CoA ligase: DTQ70_10940, DTQ70_29255, DTQ70_24455.
(S)-3-Hydroxybutanoyl-CoA <=> (R)-3-Hydroxybutanoyl-CoA (R03276, EC 5.1.2.3). Catalysed by 3-hydroxyacyl-CoA dehydrogenase / enoyl-CoA hydratase / 3-hydroxybutyryl-CoA epimerase: DTQ70_11570.
Glutaryl-CoA => Crotonoyl-CoA. Glutaryl-CoA + FAD <=> FADH2 + Crotonoyl-CoA + CO2 (R02487, EC 1.3.8.6). Catalysed by glutaryl-CoA dehydrogenase: DTQ70_09340.
Aldehyde <=> Fatty acid. Aldehyde + NAD+ + H2O <=> Fatty acid + NADH + H+ (R00631, EC 1.2.1.3). Catalysed by aldehyde dehydrogenase (NAD+): DTQ70_01400.

The pathway described above: Fatty acid degradation - Runella sp. SP2
KEGG pathway rup00071
Class: Metabolism > Lipid metabolism

Modules complete in this genome:
beta-Oxidation, acyl-CoA synthesis (M00086)
beta-Oxidation (M00087)
